Organism: Chitinophaga terrae (ex Kim and Jung 2007). Proteins placed by automatic annotation (unreviewed entries).

Sub-pathway: L-homocysteine from O-succinyl-L-homoserine
Step 1 of 1. Genes: metZ (SAMN05660909_02522, A0A1H4CBE9)
  O-succinyl-L-homoserine + hydrogen sulfide = L-homocysteine + succinate [RHEA:27826]

Sub-pathway: L-homoserine from L-aspartate
Step 1 of 3: aspartate kinase (EC 2.7.2.4). Genes: SAMN05660909_01061 (A0A1H3Z6F2), SAMN05660909_01477 (A0A1H4A4C7)
  L-aspartate + ATP = 4-phospho-L-aspartate + ADP [RHEA:23776]
Step 1 of 3: aspartate kinase (EC 2.7.2.4); homoserine dehydrogenase (EC 1.1.1.3). Genes: SAMN05660909_01046 (A0A1H3Z0A7)
  L-aspartate + ATP = 4-phospho-L-aspartate + ADP [RHEA:23776]
  L-homoserine + NAD(+) = L-aspartate 4-semialdehyde + NADH + H(+) [RHEA:15757]
  L-homoserine + NADP(+) = L-aspartate 4-semialdehyde + NADPH + H(+) [RHEA:15761]
Step 2 of 3: aspartate-semialdehyde dehydrogenase (EC 1.2.1.11). Genes: asd (SAMN05660909_03350, A0A1H4DVW8)
  L-aspartate 4-semialdehyde + phosphate + NADP(+) = 4-phospho-L-aspartate + NADPH + H(+) [RHEA:24284]
Step 3 of 3: homoserine dehydrogenase (EC 1.1.1.3). Genes: SAMN05660909_03440 (A0A1H4E1M5)
  L-homoserine + NADP(+) = L-aspartate 4-semialdehyde + NADPH + H(+) [RHEA:15761]

Sub-pathway: L-methionine from L-homocysteine (MetE route)
Step 1 of 1: 5-methyltetrahydropteroyltriglutamate--homocysteine S-methyltransferase (EC 2.1.1.14). Genes: metE (SAMN05660909_02352, A0A1H4C0C5)
  5-methyltetrahydropteroyltri-L-glutamate + L-homocysteine = tetrahydropteroyltri-L-glutamate + L-methionine [RHEA:21196]

Sub-pathway: L-methionine from L-homocysteine (MetH route)
Step 1 of 1: methionine synthase (EC 2.1.1.13). Genes: SAMN05660909_05017 (A0A1H4G9T1)
  (6S)-5-methyl-5,6,7,8-tetrahydrofolate + L-homocysteine = (6S)-5,6,7,8-tetrahydrofolate + L-methionine [RHEA:11172]

Sub-pathway: O-acetyl-L-homoserine from L-homoserine
Step 1 of 1: homoserine O-acetyltransferase (EC 2.3.1.31). Genes: metXA (SAMN05660909_02524, A0A1H4CCA5)
  L-homoserine + acetyl-CoA = O-acetyl-L-homoserine + CoA [RHEA:13701]

Pathway: L-methionine biosynthesis via de novo pathway (amino-acid biosynthesis) in Chitinophaga terrae (ex Kim and Jung 2007).
